Organism: Homo sapiens

Components:
YIF1B (Protein YIF1B, UniProt Q5BJH7)
ELOVL5 (Very long chain fatty acid elongase 5, UniProt Q9NYP7)

hu.MAP: huMAP3_13464.1
Evidence: machine learning method evidence used in automatic assertion (ECO:0008004)

Complex: Predicted complex ELOVL5-YIF1B
Complex Portal accession: CPX-11967